Pathway: Benzoate degradation - Malaciobacter halophilus
KEGG pathway ahs00362
Organism: Malaciobacter halophilus (Prokaryotes > Bacteria > Campylobacterota > Malaciobacter)
Genes are placed on KEGG's reference pathway by orthology. The organism may not use every step.
Class: Metabolism > Xenobiotics biodegradation and metabolism

Reactions:
  4-Hydroxy-2-oxopentanoate => Acetaldehyde + Pyruvate. Acetaldehyde + Pyruvate <=> 4-Hydroxy-2-oxopentanoate (R00750, EC 4.1.3.39). Catalysed by 4-hydroxy 2-oxovalerate aldolase: AHALO_1877.
  2-Hydroxymuconate <=> gamma-Oxalocrotonate (R03966, EC 5.3.2.6). Catalysed by 4-oxalocrotonate tautomerase: AHALO_1901.
  2-Carboxy-2,5-dihydro-5-oxofuran-2-acetate <=> 2-Oxo-2,3-dihydrofuran-5-acetate. 2-Carboxy-2,5-dihydro-5-oxofuran-2-acetate <=> 2-Oxo-2,3-dihydrofuran-5-acetate + CO2 (R03470, EC 4.1.1.44). Catalysed by 4-carboxymuconolactone decarboxylase: AHALO_1226.
  Glutaconyl-1-CoA => Crotonoyl-CoA. Glutaconyl-1-CoA <=> Crotonoyl-CoA + CO2 (R03028, EC 1.3.8.6, 7.2.4.5). Catalysed by carboxybiotin decarboxylase: oadB (AHALO_1371).
